Hydrogen sulfide biosynthesis in Flammeovirga pectinis

Class: Sulfur metabolism. Proteins placed by automatic annotation (unreviewed entries).

Sub-pathway: sulfite from sulfate
Step 2 of 3: adenylyl-sulfate kinase (EC 2.7.1.25). Genes: cysC (EI427_10225, A0A3S9P309)
  adenosine 5'-phosphosulfate + ATP = 3'-phosphoadenylyl sulfate + ADP + H(+) [RHEA:24152]
